Galactose metabolism in Pseudotabrizicola algicola

Class: Carbohydrate metabolism. Proteins placed by automatic annotation (unreviewed entries).

Member: UDP-glucose 4-epimerase (EC 5.1.3.2). Genes: galE (G3572_14040, A0A6B3RW33)
  UDP-alpha-D-glucose = UDP-alpha-D-galactose [RHEA:22168]
